Organism: Tripterygium wilfordii
Source: MapMan bin assignment (PLAZA 5.0)

Genes assigned to this bin (2):
- TWI53G1559
- TWI74G0425

MapMan bin: Protein translocation > mitochondrion > inner mitochondrion membrane TIM translocation system > component Pam16
Identifier: 23.2.3.1
Parent bin: Protein translocation > mitochondrion > inner mitochondrion membrane TIM translocation system
